Organism: Schrenkiella parvula
Source: MapMan bin assignment (PLAZA 5.0)

Genes assigned to this bin (1):
- Sp1g09540

MapMan bin: Protein biosynthesis > translation initiation > Pre-Initiation Complex (PIC) module > eIF3 mRNA-to-PIC binding complex > component eIF3h
Identifier: 17.4.1.3.8
Parent bin: Protein biosynthesis > translation initiation > Pre-Initiation Complex (PIC) module > eIF3 mRNA-to-PIC binding complex
